Pathway: Cobalamin transport and metabolism - Paenibacillus beijingensis
KEGG pathway pbj04980
Organism: Paenibacillus beijingensis (Prokaryotes > Bacteria > Bacilli > Paenibacillus)
Derived from the reference map by orthology, which does not show that the pathway is active here.
Class: Organismal Systems > Digestive system

Interactions and regulation (reference wiring, genes placed by orthology)
Key: -> activation, -| inhibition, => induced expression, =| repressed expression, --- binding, -+- dissociation, ..> indirect effect, -/- lost interaction, ... state change.
VN24_02080 [MMAB] -> Cob(II)alamin (binding/association)

Genes
VN24_02080: ATP:cob(I)alamin adenosyltransferase [K00798; EC 2.5.1.17]
VN24_24115: methionine synthase [K00548; EC 2.1.1.13]
